Butanoate metabolism in Gordonia westfalica DSM 44215
Subsystem of EMBL GEMs Gordonia westfalica DSM 44215, a genome-scale metabolic model of Gordonia westfalica DSM 44215. It holds 3 reactions and 4 genes.
The model file names no subsystems; reactions are grouped by the subsystem or pathway that their identifiers have in BiGG, VMH, KEGG or MetaCyc, so a group may be only a fragment of its pathway.

1. Acetoin dehydrogenase, EC 1.1.1.303
   Nicotinamide adenine dinucleotide + R Acetoin -> H+ + Nicotinamide adenine dinucleotide - reduced + Diacetyl  (cytosol)
   Genes: WP_074853579.1

2. Acetoin dehydrogenase
   Nicotinamide adenine dinucleotide phosphate + R Acetoin -> H+ + Nicotinamide adenine dinucleotide phosphate - reduced + Diacetyl  (cytosol)
   Genes: WP_074853579.1

3. HCO3 equilibration reaction, EC 4.2.1.1
   CO2 + H2O <-> H+ + Bicarbonate  (cytosol)
   Genes: WP_074849733.1 or WP_074851263.1 or WP_084811938.1 (can also be spontaneous)